EMBL GEMs Pelagibacterium luteolum CGMCC 1 10267: Nitrogen metabolism
Organism: Pelagibacterium luteolum CGMCC 1 10267
5 reactions and 6 genes.
The model file names no subsystems; reactions are grouped by the subsystem or pathway that their identifiers have in BiGG, VMH, KEGG or MetaCyc, so a group may be only a fragment of its pathway.

1. Allantoinase (ALLTN), EC 3.5.2.5
   Allantoin + H2O => Allantoate + H+  (cytosol)
   Genes: WP_090591848.1 or WP_090594425.1

2. Cyanate aminohydrolase (CYNTAH), EC 4.2.1.104
   Cyanate + 3 H+ + Bicarbonate => 2 CO2 + Ammonium  (cytosol)
   Genes: WP_090595574.1

3. GLYCL 2 (GLYCL_2), EC 2.1.2.10
   CO2 + 5,10-Methylenetetrahydrofolate + NADH + Ammonium => Glycine + NAD+ + 5,6,7,8-Tetrahydrofolate  (cytosol)
   Genes: WP_090593370.1

4. Carboxylic acid dissociation (H2CO3D)
   CO2 + H2O <=> Carbonic acid  (cytosol)
   Genes: WP_090590577.1

5. Ureidoglycolate hydrolase (UGLYCH), EC 3.5.3.19
   2 H+ + H2O + (-)-Ureidoglycolate => CO2 + Glyoxylate + 2 Ammonium  (cytosol)
   Genes: WP_090594481.1